One subsystem of AGORA2 Lactobacillus oligofermentans DSM 15707 LMG 22743, a genome-scale metabolic model of Lactobacillus oligofermentans DSM 15707 LMG 22743, version 2.01: 12 reactions and 5 genes.
Reactions are grouped by the subsystem they have in other AGORA2 strains.

1. Maltodextrin glucosidase (dextrin), EC 3.2.1.20
   Dextrin + 5 H2O -> 6 D-glucose  (cytoplasm)
   Genes: FC70_RS06880

2. Maltose phosphorylase, EC 2.4.1.8
   Maltose + phosphate <-> beta D-Glucose 1-phosphate + D-glucose  (cytoplasm)
   Genes: FC70_RS08500 and FC70_RS08500

3. alpha,alpha-Trehalose:orthophosphate beta-D-glucosyltransferase, EC 2.4.1.64
   phosphate + Trehalose <-> beta D-Glucose 1-phosphate + D-glucose  (cytoplasm)
   Genes: FC70_RS08500 and FC70_RS08500

4. Isomaltose 6-alpha-D-glucanohydrolase, EC 3.2.1.10
   H2O + Isomaltose, Brachiose -> 2 D-glucose  (cytoplasm)
   Genes: FC70_RS06880

5. maltose-6-phosphate hydrolase, EC 3.2.1.122
   H2O + Maltose 6-phosphate -> D-Glucose 6-phosphate + D-glucose  (cytoplasm)

6. Maltodextrin glucosidase (maltoheptaose), EC 3.2.1.1
   H2O + maltoheptaose -> D-glucose + Maltohexaose  (cytoplasm)
   Genes: FC70_RS06880

7. Maltodextrin glucosidase (maltohexaose), EC 3.2.1.1
   H2O + Maltohexaose -> D-glucose + maltopentaose  (cytoplasm)
   Genes: FC70_RS06880

8. Maltodextrin glucosidase (maltopentaose), EC 3.2.1.1
   H2O + maltopentaose -> D-glucose + Maltotetraose  (cytoplasm)
   Genes: FC70_RS06880

9. Maltodextrin glucosidase (maltotetraose), EC 3.2.1.1
   H2O + Maltotetraose -> D-glucose + maltotriose  (cytoplasm)
   Genes: FC70_RS06880

10. Maltodextrin Glucosidase (Maltotriose), EC 3.2.1.20
   H2O + maltotriose -> D-glucose + Maltose  (cytoplasm)
   Genes: FC70_RS06880

11. Alpha-Glucosidase, EC 3.2.1.20
   H2O + Maltose -> 2 D-glucose  (cytoplasm)
   Genes: FC70_RS06880

12. maltose O-acetyltransferase, EC 2.3.1.79
   Acetyl-CoA + Maltose <-> Acetyl-maltose + CoA  (cytoplasm)
   Genes: FC70_RS06350 or FC70_RS04935 or FC70_RS07910

Genes: FC70_RS06880, FC70_RS06350, FC70_RS04935, FC70_RS07910, FC70_RS08500

Subsystem: Starch and sucrose metabolism